L-leucine biosynthesis

Organism: Vitis vinifera
Source: GrapeCyc enzyme list, placed on PMN pathways by enzyme name (computationally predicted pathway/genome database)

Identifier: LEUSYN-PWY
Pathway class: L-leucine Biosynthesis
Part of: superpathway of branched chain amino acid biosynthesis
Linked pathways: 3-methyl-2-oxobutanoate -> L-valine biosynthesis
Evidence in the reference record: experimental

Summary (from the reference record of this pathway):
All three branched-chain amino acids, leucine, isoleucine and valine, are essential amino acids, which human and animals must obtain from their diet. The biosynthesis pathways in plants are largely inferred from microbial pathways. Valine and leucine are both derived from pyruvate. Their biosynthesis shares the same initial steps. On the other hand, isoleucine is derived from threonine. However, the isoleucine biosynthesis pathway is almost parallel to valine biosynthesis, except for its first step which involves a threonine deaminase. These two pathways share four common enzymes, each enzyme has dual substrate specificity. Many steps in the branched-chain amino acid biosynthesis pathways are commercially significant targets for herbicides. They include threonine deaminase, acetolactate synthase, and ketol-acid reductoisomerase. This pathway occurs in plastids.

Reaction steps:
1. acetyl-CoA + 3-methyl-2-oxobutanoate + H2O => (2S)-2-isopropylmalate + coenzyme A + H+ (EC 2.3.3.13; 2-ISOPROPYLMALATESYN-RXN)
   enzyme: 2-isopropylmalate synthase, encoded by Vitvi05g01408
2. (2S)-2-isopropylmalate <=> 2-isopropylmaleate + H2O (EC 4.2.1.33; 3-ISOPROPYLMALISOM-RXN)
   enzyme: (2S)-2-isopropylmalate hydro-lyase (2-isopropylmaleate-forming), encoded by Vitvi08g00142, Vitvi05g00839, Vitvi02g01713
3. 2-isopropylmaleate + H2O <=> (2R,3S)-3-isopropylmalate (EC 4.2.1.33; RXN-8991)
   no enzyme is linked to this step in the database
4. (2R,3S)-3-isopropylmalate + NAD+ => (2S)-2-isopropyl-3-oxosuccinate + NADH + H+ (EC 1.1.1.85; 3-ISOPROPYLMALDEHYDROG-RXN)
   enzyme: 3-isopropylmalate dehydrogenase, encoded by Vitvi07g01982, Vitvi12g01806
5. H+ + (2S)-2-isopropyl-3-oxosuccinate => 4-methyl-2-oxopentanoate + CO2 (RXN-7800; spontaneous)
6. L-glutamate + 4-methyl-2-oxopentanoate <=> L-leucine + 2-oxoglutarate (EC 2.6.1.6, 2.6.1.42; BRANCHED-CHAINAMINOTRANSFERLEU-RXN)
   enzyme: leucine transaminase, encoded by Vitvi07g04666, Vitvi18g02625, Vitvi18g02627, Vitvi14g00281, Vitvi01g00672

Genes (11): Vitvi05g01408, Vitvi08g00142, Vitvi05g00839, Vitvi02g01713, Vitvi07g01982, Vitvi12g01806, Vitvi07g04666, Vitvi18g02625, Vitvi18g02627, Vitvi14g00281, Vitvi01g00672
